Glycosylphosphatidylinositol-anchor biosynthesis in Kitasatospora cheerisanensis KCTC 2395

Class: Glycolipid biosynthesis. Proteins placed by automatic annotation (unreviewed entries).

Other members. Genes: KCH_40130 (A0A066YSP4), KCH_32320 (A0A066YUB3), KCH_31480 (A0A066YYH8)
